N(7)-methylguanine-tRNA biosynthesis in Weissella cibaria

Class: tRNA modification. Proteins placed by automatic annotation (unreviewed entries).

Member: tRNA (guanine(46)-N(7))-methyltransferase (EC 2.1.1.33). Genes: trmB (QX99_01713, A0A0D1LGP1)
  guanosine(46) in tRNA + S-adenosyl-L-methionine = N(7)-methylguanosine(46) in tRNA + S-adenosyl-L-homocysteine [RHEA:42708]
